A KEGG organism pathway
Organism: Pseudomonas hygromyciniae (Prokaryotes > Bacteria > other Gammaproteobacteria > Pseudomonas)
The steps and any description are KEGG's general ones. This genome's genes are matched to them by orthology.
Only part of this genome's gene assignments is listed here.

[Reaction sequence 1 (genes listed for only part of it)]
Step 1: Chorismate <=> 4-Hydroxybenzoate. Reaction R01302.
Step 2: 4-Hydroxybenzoate + all-trans-Polyprenyl diphosphate => 4-Hydroxy-3-polyprenylbenzoate. all-trans-Polyprenyl diphosphate + 4-Hydroxybenzoate <=> 4-Hydroxy-3-polyprenylbenzoate + Diphosphate (R05000, EC 2.5.1.39). Catalysed by 4-hydroxybenzoate polyprenyltransferase: ubiA (JTY93_26855).
Step 3: 4-Hydroxy-3-polyprenylbenzoate => 2-Polyprenylphenol. 2-Polyprenylphenol + CO2 <=> 4-Hydroxy-3-polyprenylbenzoate (R04985, EC 4.1.1.98). Catalysed by 4-hydroxy-3-polyprenylbenzoate decarboxylase: ubiD (JTY93_26235); flavin prenyltransferase: ubiX (JTY93_23345).
Step 4: 2-Polyprenylphenol => 2-Polyprenyl-6-hydroxyphenol. Reaction R08768.
Step 5: 2-Polyprenyl-6-hydroxyphenol => 2-Polyprenyl-6-methoxyphenol. Reaction R08769.
Step 6: 2-Polyprenyl-6-methoxyphenol => 2-Methoxy-6-all-trans-polyprenyl-1,4-benzoquinol. 2-Polyprenyl-6-methoxyphenol + Oxygen <=> 2-Methoxy-6-all-trans-polyprenyl-1,4-benzoquinol + H2O (R12658, EC 1.14.13.-). Catalysed by 2-octaprenyl-6-methoxyphenol hydroxylase: ubiH (JTY93_26140).
Step 7: 2-Methoxy-6-all-trans-polyprenyl-1,4-benzoquinol => 5-Methoxy-2-methyl-3-(all-trans-polyprenyl)benzene-1,4-diol. S-Adenosyl-L-methionine + 2-Methoxy-6-all-trans-polyprenyl-1,4-benzoquinol <=> S-Adenosyl-L-homocysteine + 5-Methoxy-2-methyl-3-(all-trans-polyprenyl)benzene-1,4-diol (R09737, EC 2.1.1.201). Catalysed by demethylmenaquinone methyltransferase / 2-methoxy-6-polyprenyl-1,4-benzoquinol methylase: ubiE (JTY93_01760).
Step 8: 5-Methoxy-2-methyl-3-(all-trans-polyprenyl)benzene-1,4-diol => 3-Demethylubiquinol. 5-Methoxy-2-methyl-3-(all-trans-polyprenyl)benzene-1,4-diol + Reduced acceptor + Oxygen <=> 3-Demethylubiquinol + Acceptor + H2O (R12067, EC 1.14.99.60). Catalysed by 3-demethoxyubiquinol 3-hydroxylase: coq7 (JTY93_24220).
Step 9: 3-Demethylubiquinol => Ubiquinol. Reaction R12657.

[Further reactions]
1,4-Dihydroxy-2-naphthoyl-CoA => 1,4-Dihydroxy-2-naphthoate. 1,4-Dihydroxy-2-naphthoyl-CoA + H2O <=> 1,4-Dihydroxy-2-naphthoate + CoA (R07262, EC 3.1.2.28). Catalysed by 1,4-dihydroxy-2-naphthoyl-CoA hydrolase: JTY93_08125.
Demethylmenaquinol => Menaquinol. Demethylmenaquinol + S-Adenosyl-L-methionine <=> Menaquinol + S-Adenosyl-L-homocysteine (R09736, EC 2.1.1.163). Catalysed by demethylmenaquinone methyltransferase / 2-methoxy-6-polyprenyl-1,4-benzoquinol methylase: ubiE.
Phylloquinone => Phylloquinol. Phylloquinone + NADH + H+ <=> Phylloquinol + NAD+ (R03816, EC 1.6.5.2). Catalysed by NAD(P)H dehydrogenase (quinone): wrbA (JTY93_19260).
Links 2-Polyprenyl-3-methyl-6-methoxy-1,4-benzoquinone and 2-Polyprenyl-3-methyl-5-hydroxy-6-methoxy-1,4-benzoquinone. 2-Polyprenyl-3-methyl-6-methoxy-1,4-benzoquinone + Reduced acceptor + Oxygen <=> 2-Polyprenyl-3-methyl-5-hydroxy-6-methoxy-1,4-benzoquinone + Acceptor + H2O (R08775, EC 1.14.13.-). Catalysed by 3-demethoxyubiquinol 3-hydroxylase: coq7.
Menaquinone => Menaquinol. Menaquinone + H+ + NADH <=> Menaquinol + NAD+ (R02964, EC 1.6.5.2). Catalysed by NAD(P)H dehydrogenase (quinone): wrbA.
3-(4-Hydroxyphenyl)pyruvate => Homogentisate. 3-(4-Hydroxyphenyl)pyruvate + Oxygen <=> Homogentisate + CO2 (R02521, EC 1.13.11.27). Catalysed by 4-hydroxyphenylpyruvate dioxygenase: hppD (JTY93_11955).
4-Hydroxybenzoyl-CoA => 4-Hydroxybenzoate. 4-Hydroxybenzoyl-CoA + H2O <=> 4-Hydroxybenzoate + CoA (R01301, EC 3.1.2.23). Catalysed by 4-hydroxybenzoyl-CoA thioesterase: ybgC (JTY93_20375).
2-Polyprenyl-6-methoxyphenol + Oxygen <=> 2-Polyprenyl-6-methoxy-1,4-benzoquinone + H2O (R08773, EC 1.14.13.-). Catalysed by 2-octaprenyl-6-methoxyphenol hydroxylase: ubiH.
2-Polyprenyl-6-methoxy-1,4-benzoquinone + S-Adenosyl-L-methionine <=> 2-Polyprenyl-3-methyl-6-methoxy-1,4-benzoquinone + S-Adenosyl-L-homocysteine (R08774). Catalysed by demethylmenaquinone methyltransferase / 2-methoxy-6-polyprenyl-1,4-benzoquinol methylase: ubiE.

The pathway described above: Ubiquinone and other terpenoid-quinone biosynthesis - Pseudomonas hygromyciniae
KEGG pathway phyg00130
Class: Metabolism > Metabolism of cofactors and vitamins

[Modules complete in this genome]
Ubiquinone biosynthesis, prokaryotes, chorismate (+ polyprenyl-PP) => ubiquinol (M00117)
